MapMan bin: Cellular respiration > oxidative phosphorylation > cytochrome c
Species: Pisum sativum
Database: MapMan bin assignment (PLAZA 5.0)
Identifier: 2.4.4
Parent bin: Cellular respiration > oxidative phosphorylation
Child terms with annotated genes: Cellular respiration > oxidative phosphorylation > cytochrome c > cytochrome c protein (2); Cellular respiration > oxidative phosphorylation > cytochrome c > CCM cytochrome c maturation system (system I) (9)

Cellular respiration > oxidative phosphorylation > cytochrome c > cytochrome c protein (2):
Psat2g187160, Psat3g101160

Cellular respiration > oxidative phosphorylation > cytochrome c > CCM cytochrome c maturation system (system I) (9):
Psat7g150720, Psat1g132520, Psat4g008800, Psat2g181000, Psat6g195120, Psat4g179160, Psat7g244600, Psat7g213040, Psat0s922g0240
